Cell wall organisation > pectin > homogalacturonan > biosynthesis > methyltransferase (CGR)
Triticum dicoccoides, MapMan bin assignment (PLAZA 5.0)

Identifier: 21.3.1.1.3
Parent bin: Cell wall organisation > pectin > homogalacturonan > biosynthesis

Genes assigned to this bin (2):
- LOC119274656 (probable pectin methylesterase CGR2)
- TRIDC3AG007070
